Glycerophospholipid metabolism in Hydrogenophilus thermoluteolus

Class: Membrane lipid metabolism. Proteins placed by automatic annotation (unreviewed entries).

Member: glycerol-3-phosphate dehydrogenase [NAD(P)(+)] (EC 1.1.1.94); glycerol-3-phosphate dehydrogenase (NAD(+)) (EC 1.1.1.8). Genes: gpsA (HPTL_1296, A0A2Z6DYW7)
  sn-glycerol 3-phosphate + NAD(+) = dihydroxyacetone phosphate + NADH + H(+) [RHEA:11092]
  sn-glycerol 3-phosphate + NADP(+) = dihydroxyacetone phosphate + NADPH + H(+) [RHEA:11096]
